L-tryptophan biosynthesis in Altericroceibacterium indicum

Class: Amino-acid biosynthesis. Proteins placed by automatic annotation (unreviewed entries).

Sub-pathway: L-tryptophan from chorismate
Step 1 of 5: anthranilate synthase (EC 4.1.3.27). Genes: trpE (GRI39_04380, A0A845A8C9)
  chorismate + L-glutamine = anthranilate + pyruvate + L-glutamate + H(+) [RHEA:21732]
Step 2 of 5: anthranilate phosphoribosyltransferase (EC 2.4.2.18). Genes: trpD (GRI39_04390, A0A845A7P9)
  N-(5-phospho-beta-D-ribosyl)anthranilate + diphosphate = 5-phospho-alpha-D-ribose 1-diphosphate + anthranilate [RHEA:11768]
Step 3 of 5: phosphoribosylanthranilate isomerase (EC 5.3.1.24). Genes: trpF (GRI39_02285, A0A845A566), trpF (GRI39_09450, A0A845A7R1)
  N-(5-phospho-beta-D-ribosyl)anthranilate = 1-(2-carboxyphenylamino)-1-deoxy-D-ribulose 5-phosphate [RHEA:21540]
Step 4 of 5: indole-3-glycerol-phosphate synthase (EC 4.1.1.48). Genes: trpC (GRI39_04395, A0A845A6H9)
  1-(2-carboxyphenylamino)-1-deoxy-D-ribulose 5-phosphate + H(+) = (1S,2R)-1-C-(indol-3-yl)glycerol 3-phosphate + CO2 + H2O [RHEA:23476]
Step 5 of 5: tryptophan synthase (EC 4.2.1.20). Genes: trpA (GRI39_02275, A0A845A3N6), trpB (GRI39_02280, A0A845A6I3)
  (1S,2R)-1-C-(indol-3-yl)glycerol 3-phosphate + L-serine = D-glyceraldehyde 3-phosphate + L-tryptophan + H2O [RHEA:10532]
